Galactose metabolism in Weissella muntiaci

Class: Carbohydrate metabolism. Proteins placed by automatic annotation (unreviewed entries).

Member: galactokinase (EC 2.7.1.6). Genes: galK (ESZ50_00270, A0A6C2CCS0)
  alpha-D-galactose + ATP = alpha-D-galactose 1-phosphate + ADP + H(+) [RHEA:13553]
Member: UDP-glucose--hexose-1-phosphate uridylyltransferase (EC 2.7.7.12). Genes: galT (ESZ50_00265, A0A6C2CAH1)
  alpha-D-galactose 1-phosphate + UDP-alpha-D-glucose = alpha-D-glucose 1-phosphate + UDP-alpha-D-galactose [RHEA:13989]
Member: UDP-glucose 4-epimerase (EC 5.1.3.2). Genes: galE (ESZ50_06495, A0A6C2C6G9)
  UDP-alpha-D-glucose = UDP-alpha-D-galactose [RHEA:22168]
